Organism: Oryza sativa Kitaake
Source: MapMan bin assignment (PLAZA 5.0)

Genes assigned to this bin (80):
OsKitaake01g103100 OsKitaake01g244200 OsKitaake01g265100 OsKitaake01g319700 OsKitaake01g398900 OsKitaake01g399000 OsKitaake01g399100 OsKitaake01g457800 OsKitaake01g458700 OsKitaake01g458800 OsKitaake01g489600 OsKitaake02g101700 OsKitaake02g241000 OsKitaake02g264100 OsKitaake02g264300 OsKitaake02g278600 OsKitaake02g309500 OsKitaake03g066000 OsKitaake03g066100 OsKitaake03g094500 OsKitaake03g124400 OsKitaake03g124500 OsKitaake03g124600 OsKitaake03g211366 OsKitaake04g025900
OsKitaake04g049200 OsKitaake04g058000 OsKitaake04g081100 OsKitaake04g081200 OsKitaake04g081300 OsKitaake04g081400 OsKitaake04g082000 OsKitaake04g146200 OsKitaake04g146300 OsKitaake04g146400 OsKitaake04g183100 OsKitaake04g192000 OsKitaake04g206100 OsKitaake04g206200 OsKitaake04g206400 OsKitaake04g206425 OsKitaake04g206475 OsKitaake04g258300 OsKitaake05g184800 OsKitaake05g196100 OsKitaake05g264800 OsKitaake05g271200 OsKitaake06g105800 OsKitaake06g181800 OsKitaake06g181900
OsKitaake06g182000 OsKitaake06g182200 OsKitaake06g182300 OsKitaake06g182400 OsKitaake06g182800 OsKitaake07g229900 OsKitaake07g278000 OsKitaake08g038400 OsKitaake08g038600 OsKitaake08g096100 OsKitaake08g122000 OsKitaake09g091700 OsKitaake09g091800 OsKitaake09g091900 OsKitaake09g092000 OsKitaake10g006100 OsKitaake10g006200 OsKitaake10g006500 OsKitaake10g006600 OsKitaake10g046600 OsKitaake10g098400 OsKitaake10g105900 OsKitaake11g121200 OsKitaake11g121400 OsKitaake11g121500
OsKitaake11g122600 OsKitaake11g139600 OsKitaake11g202300 OsKitaake11g218000 OsKitaake11g218600

MapMan bin: Enzyme classification > EC_1 oxidoreductases > EC_1.1 oxidoreductase acting on CH-OH group of donor
Identifier: 50.1.1
Parent bin: Enzyme classification > EC_1 oxidoreductases
